Cell Envelope Biosynthesis in Flavobacterium beibuense F44 8
Subsystem of EMBL GEMs Flavobacterium beibuense F44 8, a genome-scale metabolic model of Flavobacterium beibuense F44 8. It holds 107 reactions and 37 genes.
The model file names no subsystems; reactions are grouped by the subsystem or pathway that their identifiers have in BiGG, VMH, KEGG or MetaCyc, so a group may be only a fragment of its pathway.

1. 3-oxoacyl-[acyl-carrier-protein] reductase (n-C4:0), EC 1.1.1.100
   Acetoacetyl-ACP + H+ + NADPH ⇌ (3R)-3-Hydroxyacyl-[acyl-carrier protein] + NADP+  (cytosol)
   Genes: WP_035130487.1 or WP_035131108.1 or WP_035133533.1 or WP_035135345.1

2. 3-hydroxyacyl-[acyl-carrier-protein] dehydratase (n-C4:0), EC 4.2.1.58
   (3R)-3-Hydroxyacyl-[acyl-carrier protein] → But-2-enoyl-[acyl-carrier protein] + H2O  (cytosol)
   Genes: WP_035134380.1

3. Enoyl-[acyl-carrier-protein] reductase (NADH) (n-C4:0), EC 2.3.1.-
   But-2-enoyl-[acyl-carrier protein] + H+ + NADH → Butyryl-ACP (n-C4:0ACP) + NAD+  (cytosol)
   Genes: WP_035131963.1 or WP_035132853.1

4. 3-oxoacyl-[acyl-carrier-protein] synthase (n-C6:0), EC 2.3.1.86
   Butyryl-ACP (n-C4:0ACP) + H+ + Malonyl-[acyl-carrier protein] → 3-Oxohexanoyl-[acyl-carrier protein] + Acyl carrier protein + CO2  (cytosol)
   Genes: WP_035133256.1 or WP_035133356.1 or WP_035135229.1

5. 3-oxoacyl-[acyl-carrier-protein] reductase (n-C6:0), EC 2.3.1.86
   3-Oxohexanoyl-[acyl-carrier protein] + H+ + NADPH ⇌ (R)-3-Hydroxyhexanoyl-[acyl-carrier protein] + NADP+  (cytosol)
   Genes: WP_035130487.1 or WP_035131108.1 or WP_035133533.1 or WP_035135345.1

6. 3-hydroxyacyl-[acyl-carrier-protein] dehydratase (n-C6:0), EC 4.2.1.59
   (R)-3-Hydroxyhexanoyl-[acyl-carrier protein] → H2O + Trans-Hex-2-enoyl-[acyl-carrier protein]  (cytosol)
   Genes: WP_035134380.1

7. Enoyl-[acyl-carrier-protein] reductase (NADH) (n-C6:0), EC 2.3.1.-
   H+ + NADH + Trans-Hex-2-enoyl-[acyl-carrier protein] → Hexanoyl-ACP (n-C6:0ACP) + NAD+  (cytosol)
   Genes: WP_035131963.1 or WP_035132853.1

8. 3-oxoacyl-[acyl-carrier-protein] synthase (n-C8:0), EC 2.3.1.86
   H+ + Hexanoyl-ACP (n-C6:0ACP) + Malonyl-[acyl-carrier protein] → 3-Oxooctanoyl-[acyl-carrier protein] + Acyl carrier protein + CO2  (cytosol)
   Genes: WP_035133256.1 or WP_035133356.1 or WP_035135229.1

9. 3-oxoacyl-[acyl-carrier-protein] reductase (n-C8:0), EC 2.3.1.86
   3-Oxooctanoyl-[acyl-carrier protein] + H+ + NADPH ⇌ (R)-3-Hydroxyoctanoyl-[acyl-carrier protein] + NADP+  (cytosol)
   Genes: WP_035130487.1 or WP_035131108.1 or WP_035133533.1 or WP_035135345.1

10. 3-hydroxyacyl-[acyl-carrier-protein] dehydratase (n-C8:0), EC 4.2.1.59
   (R)-3-Hydroxyoctanoyl-[acyl-carrier protein] → H2O + Trans-Oct-2-enoyl-[acyl-carrier protein]  (cytosol)
   Genes: WP_035134380.1

11. Enoyl-[acyl-carrier-protein] reductase (NADH) (n-C8:0), EC 2.3.1.-
   H+ + NADH + Trans-Oct-2-enoyl-[acyl-carrier protein] → NAD+ + Octanoyl-ACP (n-C8:0ACP)  (cytosol)
   Genes: WP_035131963.1 or WP_035132853.1

12. 3-oxoacyl-[acyl-carrier-protein] synthase (n-C10:0), EC 2.3.1.86
   H+ + Malonyl-[acyl-carrier protein] + Octanoyl-ACP (n-C8:0ACP) → 3-Oxodecanoyl-[acyl-carrier protein] + Acyl carrier protein + CO2  (cytosol)
   Genes: WP_035133256.1 or WP_035133356.1 or WP_035135229.1

13. 3-oxoacyl-[acyl-carrier-protein] reductase (n-C10:0), EC 2.3.1.86
   3-Oxodecanoyl-[acyl-carrier protein] + H+ + NADPH ⇌ (R)-3-Hydroxydecanoyl-[acyl-carrier protein] + NADP+  (cytosol)
   Genes: WP_035130487.1 or WP_035131108.1 or WP_035133533.1 or WP_035135345.1

14. 3-hydroxyacyl-[acyl-carrier-protein] dehydratase (n-C10:0), EC 4.2.1.59
   (R)-3-Hydroxydecanoyl-[acyl-carrier protein] → H2O + Trans-Dec-2-enoyl-[acyl-carrier protein]  (cytosol)
   Genes: WP_035134380.1

15. Enoyl-[acyl-carrier-protein] reductase (NADH) (n-C10:0), EC 2.3.1.-
   H+ + NADH + Trans-Dec-2-enoyl-[acyl-carrier protein] → Decanoyl-ACP (n-C10:0ACP) + NAD+  (cytosol)
   Genes: WP_035131963.1 or WP_035132853.1

16. 3-oxoacyl-[acyl-carrier-protein] synthase (n-C12:0), EC 2.3.1.86
   Decanoyl-ACP (n-C10:0ACP) + H+ + Malonyl-[acyl-carrier protein] → 3-Oxododecanoyl-[acyl-carrier protein] + Acyl carrier protein + CO2  (cytosol)
   Genes: WP_035133256.1 or WP_035133356.1 or WP_035135229.1

17. 3-oxoacyl-[acyl-carrier-protein] reductase (n-C12:0), EC 2.3.1.86
   3-Oxododecanoyl-[acyl-carrier protein] + H+ + NADPH ⇌ (R)-3-Hydroxydodecanoyl-[acyl-carrier protein] + NADP+  (cytosol)
   Genes: WP_035130487.1 or WP_035131108.1 or WP_035133533.1 or WP_035135345.1

18. 3-hydroxyacyl-[acyl-carrier-protein] dehydratase (n-C12:0), EC 4.2.1.59
   (R)-3-Hydroxydodecanoyl-[acyl-carrier protein] → H2O + Trans-Dodec-2-enoyl-[acyl-carrier protein]  (cytosol)
   Genes: WP_035134380.1

19. Enoyl-[acyl-carrier-protein] reductase (NADH) (n-C12:0), EC 2.3.1.-
   H+ + NADH + Trans-Dodec-2-enoyl-[acyl-carrier protein] → Dodecanoyl-ACP (n-C12:0ACP) + NAD+  (cytosol)
   Genes: WP_035131963.1 or WP_035132853.1

20. 3-oxoacyl-[acyl-carrier-protein] synthase (n-C14:0), EC 2.3.1.86
   Dodecanoyl-ACP (n-C12:0ACP) + H+ + Malonyl-[acyl-carrier protein] → 3-Oxotetradecanoyl-[acyl-carrier protein] + Acyl carrier protein + CO2  (cytosol)
   Genes: WP_035133256.1 or WP_035133356.1 or WP_035135229.1

21. 3-oxoacyl-[acyl-carrier-protein] reductase (n-C14:0), EC 2.3.1.86
   3-Oxotetradecanoyl-[acyl-carrier protein] + H+ + NADPH ⇌ (R)-3-Hydroxytetradecanoyl-[acyl-carrier protein] + NADP+  (cytosol)
   Genes: WP_035130487.1 or WP_035131108.1 or WP_035133533.1 or WP_035135345.1

22. 3-hydroxyacyl-[acyl-carrier-protein] dehydratase (n-C14:0), EC 4.2.1.59
   (R)-3-Hydroxytetradecanoyl-[acyl-carrier protein] → H2O + Trans-Tetradec-2-enoyl-[acyl-carrier protein]  (cytosol)
   Genes: WP_035134380.1

23. Enoyl-[acyl-carrier-protein] reductase (NADH) (n-C14:0), EC 2.3.1.-
   H+ + NADH + Trans-Tetradec-2-enoyl-[acyl-carrier protein] → Myristoyl-ACP (n-C14:0ACP) + NAD+  (cytosol)
   Genes: WP_035131963.1 or WP_035132853.1

24. 3-oxoacyl-[acyl-carrier-protein] synthase (n-C16:0), EC 2.3.1.86
   H+ + Malonyl-[acyl-carrier protein] + Myristoyl-ACP (n-C14:0ACP) → 3-Oxohexadecanoyl-[acyl-carrier protein] + Acyl carrier protein + CO2  (cytosol)
   Genes: WP_035133256.1 or WP_035133356.1 or WP_035135229.1

25. 3-oxoacyl-[acyl-carrier-protein] reductase (n-C16:0), EC 2.3.1.86
   3-Oxohexadecanoyl-[acyl-carrier protein] + H+ + NADPH ⇌ R-3-hydroxypalmitoyl-[acyl-carrier protein] + NADP+  (cytosol)
   Genes: WP_035130487.1 or WP_035131108.1 or WP_035133533.1 or WP_035135345.1

26. 3-hydroxyacyl-[acyl-carrier-protein] dehydratase (n-C16:0), EC 4.2.1.59
   R-3-hydroxypalmitoyl-[acyl-carrier protein] → H2O + Trans-Hexadec-2-enoyl-[acyl-carrier protein]  (cytosol)
   Genes: WP_035134380.1

27. Enoyl-[acyl-carrier-protein] reductase (NADH) (n-C16:0), EC 1.3.1.9
   H+ + NADH + Trans-Hexadec-2-enoyl-[acyl-carrier protein] → NAD+ + Palmitoyl-ACP (n-C16:0ACP)  (cytosol)
   Genes: WP_035131963.1 or WP_035132853.1

28. 3-oxoacyl-[acyl-carrier-protein] synthase (n-C18:0), EC 2.3.1.41
   H+ + Malonyl-[acyl-carrier protein] + Palmitoyl-ACP (n-C16:0ACP) → 3-Oxooctadecanoyl-[acyl-carrier protein] + Acyl carrier protein + CO2  (cytosol)
   Genes: WP_035133256.1 or WP_035133356.1 or WP_035135229.1

29. 3-oxoacyl-[acyl-carrier-protein] reductase (n-C18:0), EC 1.1.1.100
   3-Oxooctadecanoyl-[acyl-carrier protein] + H+ + NADPH ⇌ (R)-3-Hydroxyoctadecanoyl-[acyl-carrier protein] + NADP+  (cytosol)
   Genes: WP_035130487.1 or WP_035131108.1 or WP_035133533.1 or WP_035135345.1

30. 3-hydroxyacyl-[acyl-carrier-protein] dehydratase (n-C18:0), EC 4.2.1.61
   (R)-3-Hydroxyoctadecanoyl-[acyl-carrier protein] → H2O + Trans-octadec-2-enoyl-[acyl-carrier protein]  (cytosol)
   Genes: WP_035134380.1

31. Enoyl-[acyl-carrier-protein] reductase (NADH) (n-C18:0), EC 1.3.1.9
   H+ + NADH + Trans-octadec-2-enoyl-[acyl-carrier protein] → NAD+ + Octadecanoyl-ACP (n-C18:0ACP)  (cytosol)
   Genes: WP_035131963.1 or WP_035132853.1

32. Enoyl-[acyl-carrier-protein] reductase (NADPH) (n-C18:0), EC 1.3.1.10
   H+ + NADPH + Trans-octadec-2-enoyl-[acyl-carrier protein] → NADP+ + Octadecanoyl-ACP (n-C18:0ACP)  (cytosol)
   Genes: WP_035132853.1

33. Acyl-[acyl-carrier-protein] synthetase (n-C14:0), EC 6.2.1.20
   Acyl carrier protein + ATP + Tetradecanoate (n-C14:0) → AMP + Myristoyl-ACP (n-C14:0ACP) + Diphosphate  (cytosol)

34. Fatty-acyl-ACP hydrolase, EC 3.1.2.14
   H2O + Myristoyl-ACP (n-C14:0ACP) → Acyl carrier protein + H+ + Tetradecanoate (n-C14:0)  (cytosol)
   Genes: WP_035134715.1

35. Acyl-[acyl-carrier-protein] synthetase  (n-C16:1)
   Acyl carrier protein + ATP + Hexadecenoate (n-C16:1) → AMP + Cis-hexadec-9-enoyl-[acyl-carrier protein] (n-C16:1) + Diphosphate  (cytosol)

36. 3-oxoacyl-[acyl-carrier-protein] synthase (n-C18:1), EC 2.3.1.179
   H+ + Cis-hexadec-9-enoyl-[acyl-carrier protein] (n-C16:1) + Malonyl-[acyl-carrier protein] → 3-oxo-cis-vacc-11-enoyl-[acyl-carrier protein] + Acyl carrier protein + CO2  (cytosol)
   Genes: WP_035133256.1 or WP_035133356.1 or WP_035135229.1

37. 3-oxoacyl-[acyl-carrier-protein] reductase (n-C18:1), EC 1.1.1.100
   3-oxo-cis-vacc-11-enoyl-[acyl-carrier protein] + H+ + NADPH → (R)-3-hydroxy-cis-vacc-11-enoyl-[acyl-carrier protein] + NADP+  (cytosol)
   Genes: WP_035130487.1 or WP_035131108.1 or WP_035133533.1 or WP_035135345.1

38. 3-hydroxyacyl-[acyl-carrier-protein] dehydratase (n-C18:1), EC 4.2.1.61
   (R)-3-hydroxy-cis-vacc-11-enoyl-[acyl-carrier protein] → H2O + Trans-3-cis-11-vacceoyl-[acyl-carrier protein]  (cytosol)
   Genes: WP_035134380.1

39. Enoyl-[acyl-carrier-protein] reductase (NADH) (n-C18:1), EC 1.3.1.9
   H+ + NADH + Trans-3-cis-11-vacceoyl-[acyl-carrier protein] → NAD+ + Cis-octadec-11-enoyl-[acyl-carrier protein] (n-C18:1)  (cytosol)
   Genes: WP_035131963.1 or WP_035132853.1

40. Enoyl-[acyl-carrier-protein] reductase (NADPH) (n-C18:1), EC 1.3.1.10
   H+ + NADPH + Trans-3-cis-11-vacceoyl-[acyl-carrier protein] → NADP+ + Cis-octadec-11-enoyl-[acyl-carrier protein] (n-C18:1)  (cytosol)
   Genes: WP_035132853.1

41. Acyl-[acyl-carrier-protein] synthetase  (n-C18:1)
   Acyl carrier protein + ATP + Octadecenoate (n-C18:1) → AMP + Cis-octadec-11-enoyl-[acyl-carrier protein] (n-C18:1) + Diphosphate  (cytosol)

42. Acyl-[acyl-carrier-protein] synthetase  (n-C18:0), EC 6.2.1.20
   Acyl carrier protein + ATP + Octadecanoate (n-C18:0) → AMP + Octadecanoyl-ACP (n-C18:0ACP) + Diphosphate  (cytosol)

43. Acyl-[acyl-carrier-protein] synthetase  (n-C8:0), EC 6.2.1.
   Acyl carrier protein + ATP + Octanoate (n-C8:0) → AMP + Octanoyl-ACP (n-C8:0ACP) + Diphosphate  (cytosol)

44. Fatty-acyl-ACP hydrolase, EC 3.1.2.21
   H2O + Octanoyl-ACP (n-C8:0ACP) → Acyl carrier protein + H+ + Octanoate (n-C8:0)  (cytosol)
   Genes: WP_035134715.1

45. Fatty-acyl-ACP hydrolase, EC 3.1.2.14
   H2O + Cis-hexadec-9-enoyl-[acyl-carrier protein] (n-C16:1) → Acyl carrier protein + H+ + Hexadecenoate (n-C16:1)  (cytosol)
   Genes: WP_035134715.1

46. Fatty-acyl-ACP hydrolase, EC 3.1.2.14
   H2O + Palmitoyl-ACP (n-C16:0ACP) → Acyl carrier protein + H+ + Hexadecanoate (n-C16:0)  (cytosol)
   Genes: WP_035134715.1

47. Enoyl-[acyl-carrier-protein] reductase (NADPH) (n-C16:0), EC 1.3.1.10
   H+ + NADPH + Trans-Hexadec-2-enoyl-[acyl-carrier protein] → NADP+ + Palmitoyl-ACP (n-C16:0ACP)  (cytosol)
   Genes: WP_035132853.1

48. Enoyl-[acyl-carrier-protein] reductase (NADPH) (n-C14:0), EC 2.3.1.86
   H+ + NADPH + Trans-Tetradec-2-enoyl-[acyl-carrier protein] → Myristoyl-ACP (n-C14:0ACP) + NADP+  (cytosol)
   Genes: WP_035132853.1

49. Enoyl-[acyl-carrier-protein] reductase (NADPH) (n-C12:0), EC 2.3.1.86
   H+ + NADPH + Trans-Dodec-2-enoyl-[acyl-carrier protein] → Dodecanoyl-ACP (n-C12:0ACP) + NADP+  (cytosol)
   Genes: WP_035132853.1

50. Enoyl-[acyl-carrier-protein] reductase (NADPH) (n-C10:0), EC 2.3.1.86
   H+ + NADPH + Trans-Dec-2-enoyl-[acyl-carrier protein] → Decanoyl-ACP (n-C10:0ACP) + NADP+  (cytosol)
   Genes: WP_035132853.1

51. Trans-2-decenoyl-ACP isomerase
   Trans-Dec-2-enoyl-[acyl-carrier protein] ⇌ Cis-dec-3-enoyl-[acyl-carrier protein] (n-C10:1)  (cytosol)

52. 3-oxoacyl-[acyl-carrier-protein] synthase (n-C12:1), EC 2.3.1.41
   Cis-dec-3-enoyl-[acyl-carrier protein] (n-C10:1) + H+ + Malonyl-[acyl-carrier protein] → 3-oxo-cis-dodec-5-enoyl-[acyl-carrier protein] + Acyl carrier protein + CO2  (cytosol)
   Genes: WP_035133256.1 or WP_035133356.1

53. 3-oxoacyl-[acyl-carrier-protein] reductase (n-C12:1), EC 1.1.1.100
   3-oxo-cis-dodec-5-enoyl-[acyl-carrier protein] + H+ + NADPH → (R)-3-hydroxy-cis-dodec-5-enoyl-[acyl-carrier protein] + NADP+  (cytosol)
   Genes: WP_035130487.1 or WP_035131108.1 or WP_035133533.1 or WP_035135345.1

54. 3-hydroxyacyl-[acyl-carrier-protein] dehydratase (n-C12:1), EC 4.2.1.61
   (R)-3-hydroxy-cis-dodec-5-enoyl-[acyl-carrier protein] → H2O + Trans-3-cis-5-dodecenoyl-[acyl-carrier protein]  (cytosol)
   Genes: WP_035134380.1

55. Enoyl-[acyl-carrier-protein] reductase (NADH) (n-C12:1), EC 1.3.1.9
   H+ + NADH + Trans-3-cis-5-dodecenoyl-[acyl-carrier protein] → Cis-dodec-5-enoyl-[acyl-carrier protein] (n-C12:1) + NAD+  (cytosol)
   Genes: WP_035131963.1 or WP_035132853.1

56. 3-oxoacyl-[acyl-carrier-protein] synthase (n-C14:1), EC 2.3.1.41
   Cis-dodec-5-enoyl-[acyl-carrier protein] (n-C12:1) + H+ + Malonyl-[acyl-carrier protein] → 3-oxo-cis-myristol-7-eoyl-[acyl-carrier protein] + Acyl carrier protein + CO2  (cytosol)
   Genes: WP_035133256.1 or WP_035133356.1

57. 3-oxoacyl-[acyl-carrier-protein] reductase (n-C14:1), EC 1.1.1.100
   3-oxo-cis-myristol-7-eoyl-[acyl-carrier protein] + H+ + NADPH → (R)-3-hydroxy-cis-myristol-7-eoyl-[acyl-carrier protein] + NADP+  (cytosol)
   Genes: WP_035130487.1 or WP_035131108.1 or WP_035133533.1 or WP_035135345.1

58. 3-hydroxyacyl-[acyl-carrier-protein] dehydratase (n-C14:1), EC 4.2.1.61
   (R)-3-hydroxy-cis-myristol-7-eoyl-[acyl-carrier protein] → H2O + Trans-3-cis-7-myristoleoyl-[acyl-carrier protein]  (cytosol)
   Genes: WP_035134380.1

59. Enoyl-[acyl-carrier-protein] reductase (NADH) (n-C14:1), EC 1.3.1.9
   H+ + NADH + Trans-3-cis-7-myristoleoyl-[acyl-carrier protein] → NAD+ + Cis-tetradec-7-enoyl-[acyl-carrier protein] (n-C14:1)  (cytosol)
   Genes: WP_035131963.1 or WP_035132853.1

60. 3-oxoacyl-[acyl-carrier-protein] synthase (n-C16:1), EC 2.3.1.41
   H+ + Malonyl-[acyl-carrier protein] + Cis-tetradec-7-enoyl-[acyl-carrier protein] (n-C14:1) → 3-oxo-cis-palm-9-eoyl-[acyl-carrier protein] + Acyl carrier protein + CO2  (cytosol)
   Genes: WP_035133256.1 or WP_035133356.1

61. 3-oxoacyl-[acyl-carrier-protein] reductase (n-C16:1), EC 1.1.1.100
   3-oxo-cis-palm-9-eoyl-[acyl-carrier protein] + H+ + NADPH → (R)-3-hydroxy-cis-palm-9-eoyl-[acyl-carrier protein] + NADP+  (cytosol)
   Genes: WP_035130487.1 or WP_035131108.1 or WP_035133533.1 or WP_035135345.1

62. 3-hydroxyacyl-[acyl-carrier-protein] dehydratase (n-C16:1), EC 4.2.1.61
   (R)-3-hydroxy-cis-palm-9-eoyl-[acyl-carrier protein] → H2O + Trans-3-cis-9-palmitoleoyl-[acyl-carrier protein]  (cytosol)
   Genes: WP_035134380.1

63. Enoyl-[acyl-carrier-protein] reductase (NADH) (n-C16:1), EC 1.3.1.9
   H+ + NADH + Trans-3-cis-9-palmitoleoyl-[acyl-carrier protein] → Cis-hexadec-9-enoyl-[acyl-carrier protein] (n-C16:1) + NAD+  (cytosol)
   Genes: WP_035131963.1 or WP_035132853.1

64. Enoyl-[acyl-carrier-protein] reductase (NADPH) (n-C16:1), EC 1.3.1.10
   H+ + NADPH + Trans-3-cis-9-palmitoleoyl-[acyl-carrier protein] → Cis-hexadec-9-enoyl-[acyl-carrier protein] (n-C16:1) + NADP+  (cytosol)
   Genes: WP_035132853.1

65. Fatty-acyl-ACP hydrolase, EC 3.1.2.14
   H2O + Cis-tetradec-7-enoyl-[acyl-carrier protein] (n-C14:1) → Acyl carrier protein + H+ + Tetradecenoate (n-C14:1)  (cytosol)
   Genes: WP_035134715.1

66. Enoyl-[acyl-carrier-protein] reductase (NADPH) (n-C14:1), EC 1.3.1.10
   H+ + NADPH + Trans-3-cis-7-myristoleoyl-[acyl-carrier protein] → NADP+ + Cis-tetradec-7-enoyl-[acyl-carrier protein] (n-C14:1)  (cytosol)
   Genes: WP_035132853.1

67. Enoyl-[acyl-carrier-protein] reductase (NADPH) (n-C12:1), EC 1.3.1.10
   H+ + NADPH + Trans-3-cis-5-dodecenoyl-[acyl-carrier protein] → Cis-dodec-5-enoyl-[acyl-carrier protein] (n-C12:1) + NADP+  (cytosol)
   Genes: WP_035132853.1

68. Enoyl-[acyl-carrier-protein] reductase (NADPH) (n-C8:0), EC 2.3.1.86
   H+ + NADPH + Trans-Oct-2-enoyl-[acyl-carrier protein] → NADP+ + Octanoyl-ACP (n-C8:0ACP)  (cytosol)
   Genes: WP_035132853.1

69. Enoyl-[acyl-carrier-protein] reductase (NADPH) (n-C6:0), EC 2.3.1.86
   H+ + NADPH + Trans-Hex-2-enoyl-[acyl-carrier protein] → Hexanoyl-ACP (n-C6:0ACP) + NADP+  (cytosol)
   Genes: WP_035132853.1

70. Enoyl-[acyl-carrier-protein] reductase (NADPH) (n-C4:0), EC 2.3.1.86
   But-2-enoyl-[acyl-carrier protein] + H+ + NADPH → Butyryl-ACP (n-C4:0ACP) + NADP+  (cytosol)
   Genes: WP_035132853.1

71. D-alanine-D-alanine ligase (reversible), EC 6.3.2.4
   2 D-Alanine + ATP ⇌ ADP + D-Alanyl-D-alanine + H+ + Phosphate  (cytosol)
   Genes: WP_035135730.1

72. UDP-N-acetylmuramoyl-L-alanyl-D-glutamyl-meso-2,6-diaminopimeloyl-D-alanyl-D-alanine synthetase, EC 6.3.2.10
   D-Alanyl-D-alanine + ATP + UDP-N-acetylmuramoyl-L-alanyl-D-gamma-glutamyl-meso-2,6-diaminopimelate → ADP + H+ + Phosphate + UDP-N-acetylmuramoyl-L-alanyl-D-glutamyl-meso-2,6-diaminopimeloyl-D-alanyl-D-alanine  (cytosol)
   Genes: WP_035129600.1

73. Phospho-N-acetylmuramoyl-pentapeptide-transferase (meso-2,6-diaminopimelate), EC 2.7.8.13
   Undecaprenyl phosphate + UDP-N-acetylmuramoyl-L-alanyl-D-glutamyl-meso-2,6-diaminopimeloyl-D-alanyl-D-alanine → Undecaprenyl-diphospho-N-acetylmuramoyl-L-alanyl-D-glutamyl-meso-2,6-diaminopimeloyl-D-alanyl-D-alanine + UMP  (cytosol)
   Genes: WP_035134954.1

74. UDP-N-acetylglucosamine-N-acetylmuramyl-(pentapeptide)pyrophosphoryl-undecaprenol N-acetylglucosamine transferase, EC 2.4.1.227
   UDP-N-acetyl-D-glucosamine + Undecaprenyl-diphospho-N-acetylmuramoyl-L-alanyl-D-glutamyl-meso-2,6-diaminopimeloyl-D-alanyl-D-alanine → H+ + Undecaprenyl-diphospho-N-acetylmuramoyl-(N-acetylglucosamine)-L-ala-D-glu-meso-2,6-diaminopimeloyl-D-ala-D-ala + UDP  (cytosol)
   Genes: WP_035134946.1

75. Fatty-acid-CoA thioesterase (tetradecanoate), EC 3.1.2.2
   H2O + Tetradecanoyl-CoA (n-C14:0CoA) → CoA + H+ + Tetradecanoate (n-C14:0)  (cytosol)
   Genes: WP_035131619.1

76. Fatty-acid-CoA thioesterase (hexadecanoate), EC 3.1.2.22
   H2O + Palmitoyl-CoA (n-C16:0CoA) → CoA + H+ + Hexadecanoate (n-C16:0)  (cytosol)
   Genes: WP_035131619.1

77. Fatty-acid-CoA ligase (dodecanoate transport via vectoral Co-A coupling)
   ATP [cytosol] + CoA [cytosol] + Dodecanoate (n-C12:0) [periplasm] + H+ [periplasm] → AMP [cytosol] + Dodecanoyl-CoA (n-C12:0CoA) [cytosol] + H+ [cytosol] + Diphosphate [cytosol]

78. Fatty-acid-CoA ligase (tetradecenoate transport via vectoral Co-A coupling)
   ATP [cytosol] + CoA [cytosol] + H+ [periplasm] + Tetradecenoate (n-C14:1) [periplasm] → AMP [cytosol] + H+ [cytosol] + Diphosphate [cytosol] + Tetradecenoyl-CoA (n-C14:1CoA) [cytosol]

79. Fatty-acid-CoA ligase (hexadecenoate transport via vectoral Co-A coupling)
   ATP [cytosol] + CoA [cytosol] + H+ [periplasm] + Hexadecenoate (n-C16:1) [periplasm] → AMP [cytosol] + H+ [cytosol] + Hexadecenoyl-CoA (n-C16:1CoA) [cytosol] + Diphosphate [cytosol]

80. Fatty-acid-CoA thioesterase (hexadecenoate)
   H2O + Hexadecenoyl-CoA (n-C16:1CoA) → CoA + H+ + Hexadecenoate (n-C16:1)  (cytosol)
   Genes: WP_035131619.1

81. Fatty-acid-CoA ligase (octadecanoate transport via vectoral Co-A coupling)
   ATP [cytosol] + CoA [cytosol] + H+ [periplasm] + Octadecanoate (n-C18:0) [periplasm] → AMP [cytosol] + H+ [cytosol] + Diphosphate [cytosol] + Stearoyl-CoA (n-C18:0CoA) [cytosol]

82. Fatty-acid-CoA ligase (octadecenoate transport via vectoral Co-A coupling)
   ATP [cytosol] + CoA [cytosol] + H+ [periplasm] + Octadecenoate (n-C18:1) [periplasm] → AMP [cytosol] + H+ [cytosol] + Octadecenoyl-CoA (n-C18:1CoA) [cytosol] + Diphosphate [cytosol]

83. Glucosamine-1-phosphate N-acetyltransferase, EC 2.3.1.157
   Acetyl-CoA + D-Glucosamine 1-phosphate → N-Acetyl-D-glucosamine 1-phosphate + CoA + H+  (cytosol)
   Genes: WP_035130680.1

84. UDP-N-acetylglucosamine diphosphorylase, EC 2.7.7.23
   N-Acetyl-D-glucosamine 1-phosphate + H+ + UTP → Diphosphate + UDP-N-acetyl-D-glucosamine  (cytosol)
   Genes: WP_035130680.1

85. UDP-N-acetylglucosamine 1-carboxyvinyltransferase, EC 2.5.1.7
   Phosphoenolpyruvate + UDP-N-acetyl-D-glucosamine → Phosphate + UDP-N-acetyl-3-O-(1-carboxyvinyl)-D-glucosamine  (cytosol)
   Genes: WP_035130382.1

86. UDP-N-acetylenolpyruvoylglucosamine reductase, EC 1.3.1.98
   H+ + NADPH + UDP-N-acetyl-3-O-(1-carboxyvinyl)-D-glucosamine → NADP+ + UDP-N-acetylmuramate  (cytosol)
   Genes: WP_035130158.1

87. UDP-N-acetylmuramoyl-L-alanine synthetase, EC 6.3.2.8
   L-Alanine + ATP + UDP-N-acetylmuramate → ADP + H+ + Phosphate + UDP-N-acetylmuramoyl-L-alanine  (cytosol)
   Genes: WP_035129719.1 or WP_035134944.1

88. UDP-N-acetylmuramoyl-L-alanyl-D-glutamate synthetase, EC 6.3.2.9
   ATP + D-Glutamate + UDP-N-acetylmuramoyl-L-alanine → ADP + H+ + Phosphate + UDP-N-acetylmuramoyl-L-alanyl-D-glutamate  (cytosol)
   Genes: WP_035134952.1

89. UDP-N-acetylmuramoyl-L-alanyl-D-glutamyl-meso-2,6-diaminopimelate synthetase, EC 6.3.2.13
   Meso-2,6-Diaminoheptanedioate + ATP + UDP-N-acetylmuramoyl-L-alanyl-D-glutamate → ADP + H+ + Phosphate + UDP-N-acetylmuramoyl-L-alanyl-D-gamma-glutamyl-meso-2,6-diaminopimelate  (cytosol)
   Genes: WP_035134956.1

90. Alpha-D-glucose cytidylyltransferase, EC 2.7.7.33
   CTP + D-Glucose 1-phosphate + H+ ⇌ Diphosphate + CDP-glucose  (cytosol)

91. CDP glucose 4 6 dehydratase, EC 4.2.1.45
   CDP-glucose → H2O + CDP-4-dehydro-6-deoxy-D-glucose  (cytosol)

92. CDP 4 dehydro 6 deoxyglucose reductase
   H+ + NADH + CDP-4-dehydro-6-deoxy-D-glucose → H2O + NAD+ + CDP-4-dehydro-3-6-dideoxy-D-glucose  (cytosol)

93. CDP abequose synthase
   H+ + NADH + CDP-4-dehydro-3-6-dideoxy-D-glucose → NAD+ + CDP-abequose  (cytosol)

94. Glucose-1-phosphate thymidylyltransferase, EC 2.7.7.24
   DTTP + D-Glucose 1-phosphate + H+ → DTDPglucose + Diphosphate  (cytosol)
   Genes: WP_035131691.1

95. DTDPglucose 4,6-dehydratase, EC 4.2.1.46
   DTDPglucose → DTDP-4-dehydro-6-deoxy-D-glucose + H2O  (cytosol)
   Genes: WP_035131692.1 or WP_035132384.1 or WP_084595994.1

96. DTDP-4-dehydrorhamnose 3,5-epimerase, EC 5.1.3.13
   DTDP-4-dehydro-6-deoxy-D-glucose → DTDP-4-dehydro-6-deoxy-L-mannose  (cytosol)
   Genes: WP_035131690.1

97. DTDP-4-dehydrorhamnose reductase, EC 1.1.1.133
   DTDP-4-dehydro-6-deoxy-L-mannose + H+ + NADPH → DTDP-L-rhamnose + NADP+  (cytosol)
   Genes: WP_035131688.1

98. UTP-glucose-1-phosphate uridylyltransferase (irreversible), EC 2.7.7.9
   D-Glucose 1-phosphate + H+ + UTP → Diphosphate + UDPglucose  (cytosol)
   Genes: WP_035131627.1

99. UDPglucose 6-dehydrogenase, EC 1.1.1.22
   H2O + 2 NAD+ + UDPglucose → 3 H+ + 2 NADH + UDP-D-glucuronate  (cytosol)
   Genes: WP_035129910.1

100. Glutamine-fructose-6-phosphate transaminase, EC 2.6.1.16
   D-Fructose 6-phosphate + L-Glutamine → D-Glucosamine 6-phosphate + L-Glutamate  (cytosol)
   Genes: WP_035131352.1

101. Phosphoglucosamine mutase, EC 5.4.2.10
   D-Glucosamine 1-phosphate ⇌ D-Glucosamine 6-phosphate  (cytosol)

102. Glutamate racemase, EC 5.1.1.3
   D-Glutamate ⇌ L-Glutamate  (cytosol)
   Genes: WP_035135118.1

103. O-antigen Acetyl-Transferase
   Acetyl-CoA + Undecaprenyl diphosphate galactose-rhamnose-mannose-abequose → CoA + Undecaprenyl diphosphate galactose-rhamnose-mannose-abequose-acetyl  (cytosol)

104. Undecaprenyl-diphosphatase
   H2O + Undecaprenyl diphosphate → H+ + Phosphate + Undecaprenyl phosphate  (cytosol)
   Genes: WP_035134491.1

105. Undecaprenyl-diphosphatase (periplasm)
   H2O + Undecaprenyl diphosphate → H+ + Phosphate + Undecaprenyl phosphate  (extracellular space)
   Genes: WP_035134491.1

106. GDP-mannose phyrophosphatase, EC 3.6.1.21
   GDP-D-mannose + H2O → GMP + 2 H+ + D-Mannose 1-phosphate  (cytosol)
   Genes: WP_035131006.1

107. Mannose-1-phosphate guanylyltransferase (GDP), EC 2.7.7.22
   GDP + H+ + D-Mannose 1-phosphate → GDP-D-mannose + Phosphate  (cytosol)
   Genes: WP_035129636.1 or WP_035134661.1

Genes: WP_035134380.1, WP_035130487.1, WP_035131108.1, WP_035133533.1, WP_035135345.1, WP_035133256.1, WP_035133356.1, WP_035135229.1, WP_035135730.1, WP_035131963.1, WP_035132853.1, WP_035134715.1, WP_035131619.1, WP_035130680.1, WP_035131691.1, WP_035131627.1, WP_035131006.1, WP_035131352.1, WP_035135118.1, WP_035129636.1, WP_035134661.1, WP_035134954.1, WP_035131690.1, WP_035131688.1, WP_035131692.1, WP_035132384.1, WP_084595994.1, WP_035134956.1, WP_035130382.1, WP_035134946.1, WP_035134952.1, WP_035129719.1, WP_035134944.1, WP_035130158.1, WP_035134491.1, WP_035129910.1, WP_035129600.1